Regulon: Aradu.NVB9V targets
Species: Arachis duranensis
Database: PlantRegMap
Method: promoter motif matches that lie in conserved elements or pass the FunTFBS conservation filter

Targets with a functional binding site (FunTFBS) (11):
Aradu.WM3XW, Aradu.NW6D6, Aradu.2ZD5V, Aradu.Q397H, Aradu.FA9XN, Aradu.Q14EI, Aradu.VM51K, Aradu.HU9RC, Aradu.UL8XP, Aradu.MI27L, Aradu.WF5M4

Targets with a motif in a conserved element (112):
Aradu.04FEZ Aradu.05F6Y Aradu.05HLH Aradu.0RF5Z Aradu.1TX9B Aradu.1V9UL Aradu.1YE7N Aradu.22WU6 Aradu.28V3G Aradu.2RV29 Aradu.32WCY Aradu.3QU09 Aradu.3T61M Aradu.43K0P Aradu.4C92A Aradu.4H3CB Aradu.4N3MS Aradu.4RF4M Aradu.50ADA Aradu.5KK2Q Aradu.5ZJ8T Aradu.6U69W Aradu.72R2N Aradu.774C4 Aradu.85FKA
Aradu.86KEU Aradu.8S2GD Aradu.8VK2G Aradu.940LV Aradu.94ETY Aradu.9J7QT Aradu.A68AJ Aradu.AF322 Aradu.AJ2K6 Aradu.AK66I Aradu.AQ0NU Aradu.AZN70 Aradu.B27XH Aradu.B2YUE Aradu.B6ELE Aradu.C0KMT Aradu.C300K Aradu.C8Q2A Aradu.CG1AI Aradu.CTE87 Aradu.D17SS Aradu.D2W96 Aradu.DB2L3 Aradu.DQV0J Aradu.ED1XY
Aradu.EJ76X Aradu.EPS0C Aradu.F1MD3 Aradu.FFM87 Aradu.FP96F Aradu.FRK6S Aradu.FV3S5 Aradu.FW60Z Aradu.GU3KU Aradu.H6JMG Aradu.H9Y7S Aradu.HX0KC Aradu.I45ZR Aradu.I5JV9 Aradu.IP5ZV Aradu.J33DL Aradu.J9HAT Aradu.JJW6C Aradu.JK7IR Aradu.JM7KB Aradu.JP1MC Aradu.KY33W Aradu.M140C Aradu.M1AX1 Aradu.MD1P7
Aradu.MEV99 Aradu.N327A Aradu.N88LD Aradu.Q0IL1 Aradu.Q12IP Aradu.Q238T Aradu.Q7TCS Aradu.QC283 Aradu.QIZ46 Aradu.QN7H1 Aradu.R7G5S Aradu.ST2KX Aradu.T19XF Aradu.TB6GC Aradu.TH2TU Aradu.TIC84 Aradu.TM4AV Aradu.TYG98 Aradu.UJU30 Aradu.UK69R Aradu.V3P1V Aradu.V5H9M Aradu.V7HPJ Aradu.VS02L Aradu.VS58R
Aradu.VY6F6 Aradu.W4TLZ Aradu.X0R3B Aradu.XFC32 Aradu.XZC8H Aradu.Y0LYZ Aradu.YA43U Aradu.YI9BF Aradu.Z9Y3J Aradu.ZDS2P Aradu.ZG6JN Aradu.ZPW9M
